Pathway: Lysine degradation - Corynebacterium atrinae
KEGG pathway catr00310
Organism: Corynebacterium atrinae (Prokaryotes > Bacteria > Actinomycetota > Corynebacterium)
Projected from a reference pathway through KEGG orthologs, so not all of it need apply to this organism.
Class: Metabolism > Amino acid metabolism

Reactions:
* 5-Aminopentanoate <=> 5-Oxopentanoate. 5-Aminopentanoate + 2-Oxoglutarate <=> 5-Oxopentanoate + L-Glutamate (R02274, EC 2.6.1.48). Catalysed by 4-aminobutyrate aminotransferase / (S)-3-amino-2-methylpropionate transaminase / 5-aminovalerate transaminase: puuE (CATRI_03810).
* 5-Oxopentanoate <=> Glutarate. 5-Oxopentanoate + NAD+ + H2O <=> Glutarate + NADH + H+ (R02401, EC 1.2.1.20). Catalysed by succinate-semialdehyde dehydrogenase / glutarate-semialdehyde dehydrogenase: gabD1 (CATRI_00395), gabD2 (CATRI_03005), gabD3 (CATRI_03790), davD (CATRI_03805).
* Acetoacetyl-CoA => Acetyl-CoA. 2 Acetyl-CoA <=> CoA + Acetoacetyl-CoA (R00238, EC 2.3.1.9). Catalysed by acetyl-CoA C-acetyltransferase: thlA (CATRI_00325), CATRI_09760.
* L-2-Aminoadipate 6-semialdehyde <=> L-2-Aminoadipate (R13037). Catalysed by L-aminoadipate-semialdehyde dehydrogenase: gabD4 (CATRI_03900).
* Enzyme N6-(dihydrolipoyl)lysine => Enzyme N6-(lipoyl)lysine. Enzyme N6-(dihydrolipoyl)lysine + NAD+ <=> Enzyme N6-(lipoyl)lysine + NADH + H+ (R07618, EC 1.8.1.4). Catalysed by dihydrolipoyl dehydrogenase: lpd (CATRI_01425).
